Pathway: Pentose phosphate pathway - Serratia proteamaculans
KEGG pathway spe00030
Organism: Serratia proteamaculans (Prokaryotes > Bacteria > Enterobacteria > Serratia)
Projected from a reference pathway through KEGG orthologs, so not all of it need apply to this organism.
Class: Metabolism > Carbohydrate metabolism

The pentose phosphate pathway is a process of glucose turnover that produces NADPH as reducing equivalents and pentoses as essential parts of nucleotides. There are two different phases in the pathway. One is irreversible oxidative phase in which glucose-6P is converted to ribulose-5P by oxidative decarboxylation, and NADPH is generated. The other is reversible non-oxidative phase in which phosphorylated sugars are interconverted to generate xylulose-5P, ribulose-5P, and ribose-5P. Phosphoribosyl pyrophosphate (PRPP) formed from ribose-5P is an activated compound used in the biosynthesis of histidine and purine/pyrimidine nucleotides. This pathway map also shows the Entner-Doudoroff pathway where 6-P-gluconate is dehydrated and then cleaved into pyruvate and glyceraldehyde-3P.

[Pentose phosphate pathway (Pentose phosphate cycle) (module M00004, complete in this genome)]
1. beta-D-Glucose 6-phosphate => D-Glucono-1,5-lactone 6-phosphate. beta-D-Glucose 6-phosphate + NADP+ <=> D-Glucono-1,5-lactone 6-phosphate + NADPH + H+ (R02736, EC 1.1.1.363, 1.1.1.49). Catalysed by glucose-6-phosphate 1-dehydrogenase: Spro_2768. Alternatively: beta-D-Glucose 6-phosphate + NAD+ <=> D-Glucono-1,5-lactone 6-phosphate + NADH + H+ (R10907, EC 1.1.1.363). Catalysed by glucose-6-phosphate 1-dehydrogenase: Spro_2768.
2. D-Glucono-1,5-lactone 6-phosphate => 6-Phospho-D-gluconate. D-Glucono-1,5-lactone 6-phosphate + H2O <=> 6-Phospho-D-gluconate (R02035, EC 3.1.1.31). Catalysed by 6-phosphogluconolactonase: Spro_1307, Spro_4373.
3. 6-Phospho-D-gluconate => D-Ribulose 5-phosphate. 6-Phospho-D-gluconate + NADP+ <=> D-Ribulose 5-phosphate + CO2 + NADPH + H+ (R01528, EC 1.1.1.44). Catalysed by 6-phosphogluconate dehydrogenase: Spro_1608. Alternatively: 6-Phospho-D-gluconate + NAD+ <=> D-Ribulose 5-phosphate + CO2 + NADH + H+ (R10221, EC 1.1.1.343). Catalysed by 6-phosphogluconate dehydrogenase: Spro_1608.
4. D-Ribulose 5-phosphate <=> D-Xylulose 5-phosphate (R01529, EC 5.1.3.1). Catalysed by ribulose-phosphate 3-epimerase: Spro_4601.
5. From the product of step 3: D-Ribulose 5-phosphate <=> D-Ribose 5-phosphate. D-Ribose 5-phosphate <=> D-Ribulose 5-phosphate (R01056, EC 5.3.1.6). Catalysed by ribose 5-phosphate isomerase A: Spro_3924.
6. D-Ribose 5-phosphate + D-Xylulose 5-phosphate <=> Sedoheptulose 7-phosphate + D-Glyceraldehyde 3-phosphate. Sedoheptulose 7-phosphate + D-Glyceraldehyde 3-phosphate <=> D-Ribose 5-phosphate + D-Xylulose 5-phosphate (R01641, EC 2.2.1.1). Catalysed by transketolase: Spro_3480, Spro_3954.
7. Sedoheptulose 7-phosphate + D-Glyceraldehyde 3-phosphate <=> D-Erythrose 4-phosphate + D-Fructose 6-phosphate (R08575, EC 2.2.1.2). Catalysed by transaldolase: Spro_0688, Spro_3479.
8. D-Erythrose 4-phosphate + D-Xylulose 5-phosphate <=> D-Fructose 6-phosphate + D-Glyceraldehyde 3-phosphate. D-Fructose 6-phosphate + D-Glyceraldehyde 3-phosphate <=> D-Erythrose 4-phosphate + D-Xylulose 5-phosphate (R01067, EC 2.2.1.1). Catalysed by transketolase: Spro_3480, Spro_3954.
9. D-Fructose 6-phosphate <=> alpha-D-Glucose 6-phosphate. alpha-D-Glucose 6-phosphate <=> D-Fructose 6-phosphate (R13199, EC 5.3.1.9). Catalysed by glucose-6-phosphate isomerase: Spro_4477; glucose-6-phosphate isomerase, archaeal: Spro_4276, Spro_4277.
10. alpha-D-Glucose 6-phosphate <=> beta-D-Glucose 6-phosphate (R02739, EC 5.3.1.9). Catalysed by glucose-6-phosphate isomerase: Spro_4477; glucose-6-phosphate isomerase, archaeal: Spro_4276, Spro_4277.

[Entner-Doudoroff pathway, glucose-6P => glyceraldehyde-3P + pyruvate (module M00008, complete in this genome)]
1. beta-D-Glucose 6-phosphate => D-Glucono-1,5-lactone 6-phosphate. Reaction R02736 (Spro_2768), as in step 1 of module M00004.
2. D-Glucono-1,5-lactone 6-phosphate => 6-Phospho-D-gluconate. Reaction R02035 (Spro_1307, Spro_4373), as in step 2 of module M00004.
3. 6-Phospho-D-gluconate => 2-Dehydro-3-deoxy-6-phospho-D-gluconate. 6-Phospho-D-gluconate <=> 2-Dehydro-3-deoxy-6-phospho-D-gluconate + H2O (R02036, EC 4.2.1.12). Catalysed by phosphogluconate dehydratase: Spro_4499.
4. 2-Dehydro-3-deoxy-6-phospho-D-gluconate <=> D-Glyceraldehyde 3-phosphate + Pyruvate (R05605, EC 4.1.2.14). Catalysed by 2-dehydro-3-deoxyphosphogluconate aldolase / (4S)-4-hydroxy-2-oxoglutarate aldolase: Spro_2767, Spro_4500.

[Formaldehyde assimilation, ribulose monophosphate pathway (module M00345, partly present)]
1. D-Ribulose 5-phosphate + Formaldehyde <=> D-arabino-Hex-3-ulose 6-phosphate. Reaction R05338. No gene is listed for this step.
2. D-arabino-Hex-3-ulose 6-phosphate <=> D-Fructose 6-phosphate. Reaction R05339. No gene is listed for this step.
3. D-Fructose 6-phosphate => D-Fructose 1,6-bisphosphate. ATP + D-Fructose 6-phosphate <=> ADP + D-Fructose 1,6-bisphosphate (R00756, EC 2.7.1.11). Catalysed by 6-phosphofructokinase 1: Spro_2258, Spro_4807.
4. D-Fructose 1,6-bisphosphate <=> D-Glyceraldehyde 3-phosphate. D-Fructose 1,6-bisphosphate <=> Glycerone phosphate + D-Glyceraldehyde 3-phosphate (R01068, EC 4.1.2.13). Catalysed by fructose-bisphosphate aldolase, class II: Spro_1033, Spro_2255, Spro_3944; fructose-bisphosphate aldolase, class I: Spro_3568.

[Further reactions]
- D-Ribose 5-phosphate <=> 5-Phospho-alpha-D-ribose 1-diphosphate. ATP + D-Ribose 5-phosphate <=> AMP + 5-Phospho-alpha-D-ribose 1-diphosphate (R01049, EC 2.7.6.1). Catalysed by ribose-phosphate pyrophosphokinase: Spro_1986.
- 2-Dehydro-3-deoxy-D-gluconate => 2-Dehydro-3-deoxy-6-phospho-D-gluconate. ATP + 2-Dehydro-3-deoxy-D-gluconate <=> ADP + 2-Dehydro-3-deoxy-6-phospho-D-gluconate (R01541, EC 2.7.1.45). Catalysed by 2-dehydro-3-deoxygluconokinase: Spro_0059, Spro_4750.
- D-Fructose 1,6-bisphosphate => D-Fructose 6-phosphate. D-Fructose 1,6-bisphosphate + H2O <=> D-Fructose 6-phosphate + Orthophosphate (R00762, EC 3.1.3.11). Catalysed by fructose-1,6-bisphosphatase II: Spro_4799; fructose-1,6-bisphosphatase I: Spro_0464.
- alpha-D-Glucose 6-phosphate <=> beta-D-Fructose 6-phosphate (R02740, EC 5.3.1.9). Catalysed by glucose-6-phosphate isomerase: Spro_4477; glucose-6-phosphate isomerase, archaeal: Spro_4276, Spro_4277.
- D-Gluconic acid => 6-Phospho-D-gluconate. ATP + D-Gluconic acid <=> ADP + 6-Phospho-D-gluconate (R01737, EC 2.7.1.12). Catalysed by gluconokinase: Spro_4497, Spro_4650.
- D-Gluconic acid <=> 2-Keto-D-gluconic acid. D-Gluconic acid + NADP+ <=> 2-Keto-D-gluconic acid + NADPH + H+ (R01739, EC 1.1.1.215). Catalysed by glyoxylate/hydroxypyruvate/2-ketogluconate reductase: Spro_0057.
- D-Gluconic acid => 2-Keto-D-gluconic acid. D-Gluconic acid + FAD <=> 2-Keto-D-gluconic acid + FADH2 (R01741, EC 1.1.99.3). Catalysed by gluconate 2-dehydrogenase alpha chain: Spro_2015, Spro_2137; gluconate 2-dehydrogenase gamma chain: Spro_2016, Spro_2136.
- D-Glucose => D-Glucono-1,5-lactone. D-Glucose + Quinone <=> D-Glucono-1,5-lactone + Hydroquinone (R00305, EC 1.1.5.9). Catalysed by glucose dehydrogenase: Spro_2086, Spro_2333.
- D-Glucono-1,5-lactone => D-Gluconic acid. D-Glucono-1,5-lactone + H2O <=> D-Gluconic acid (R01519, EC 3.1.1.17). Catalysed by gluconolactonase: Spro_3932.
- D-Ribose <=> D-Ribose 5-phosphate. ATP + D-Ribose <=> ADP + D-Ribose 5-phosphate (R01051, EC 2.7.1.15). Catalysed by ribokinase: Spro_4897.
- alpha-D-Ribose 1-phosphate <=> D-Ribose 5-phosphate (R01057, EC 5.4.2.2, 5.4.2.7). Catalysed by phosphoglucomutase: Spro_1241; phosphopentomutase: Spro_0662, Spro_4006.
- 2-Deoxy-D-ribose 1-phosphate <=> 2-Deoxy-D-ribose 5-phosphate (R02749, EC 5.4.2.7). Catalysed by phosphopentomutase: Spro_0662, Spro_4006.
- 2-Deoxy-D-ribose 5-phosphate <=> D-Glyceraldehyde 3-phosphate. 2-Deoxy-D-ribose 5-phosphate <=> D-Glyceraldehyde 3-phosphate + Acetaldehyde (R01066, EC 4.1.2.4). Catalysed by deoxyribose-phosphate aldolase: Spro_0660, Spro_1632.
- Deoxyribose <=> 2-Deoxy-D-ribose 5-phosphate. 2-Deoxy-D-ribose 5-phosphate + ADP <=> Deoxyribose + ATP (R02750, EC 2.7.1.15). Catalysed by ribokinase: Spro_4897.
- D-Glucose => D-Glucono-1,5-lactone. D-Glucose + Ubiquinone <=> D-Glucono-1,5-lactone + Ubiquinol (R06620, EC 1.1.5.2). Catalysed by quinoprotein glucose dehydrogenase: Spro_3100, Spro_4849.
- D-Ribose 1,5-bisphosphate => 5-Phospho-alpha-D-ribose 1-diphosphate. D-Ribose 1,5-bisphosphate + ATP <=> 5-Phospho-alpha-D-ribose 1-diphosphate + ADP (R06836, EC 2.7.4.23). Catalysed by ribose 1,5-bisphosphokinase: Spro_0514.

[Compounds on the reference map, across all species]
Pyruvate; D-Glucose; D-Fructose 6-phosphate; D-Ribose 5-phosphate; D-Glyceraldehyde 3-phosphate; 5-Phospho-alpha-D-ribose 1-diphosphate; D-Ribose; 3-Phospho-D-glycerate; D-Glucono-1,5-lactone; D-Ribulose 5-phosphate; 2-Dehydro-3-deoxy-D-gluconate; beta-D-Glucose; D-Xylulose 5-phosphate; D-Gluconic acid; D-Glycerate; D-Erythrose 4-phosphate; 6-Phospho-D-gluconate; D-Fructose 1,6-bisphosphate; D-Glyceraldehyde; alpha-D-Ribose 1-phosphate; 2-Phospho-D-glycerate; alpha-D-Glucose 6-phosphate; 2-Deoxy-D-ribose 1-phosphate; 2-Deoxy-D-ribose 5-phosphate; D-Ribose 1,5-bisphosphate; beta-D-Glucose 6-phosphate; D-Ribulose 1,5-bisphosphate; 6-Phospho-2-dehydro-D-gluconate; D-Glucono-1,5-lactone 6-phosphate; Deoxyribose; Sedoheptulose; 2-Amino-2-deoxy-D-gluconate; 2-Dehydro-3-deoxy-6-phospho-D-gluconate; Sedoheptulose 7-phosphate; D-arabino-Hex-3-ulose 6-phosphate; 2-Keto-D-gluconic acid; D-Glucosaminate-6-phosphate

[Modules complete in this genome]
- Glucuronate degradation, glucuronate => pyruvate + glyceraldehyde-3P (M00061)
- Pentose phosphate pathway (Pentose phosphate cycle) (M00004)
- PRPP biosynthesis, ribose-5P => PRPP (M00005)
- Pentose phosphate pathway, oxidative phase, glucose-6P => ribulose-5P (M00006)
- Pentose phosphate pathway, non-oxidative phase, fructose-6P => ribose-5P (M00007)
- Entner-Doudoroff pathway, glucose-6P => glyceraldehyde-3P + pyruvate (M00008)

[Related pathways]
- Glycolysis / Gluconeogenesis; Pentose and glucuronate interconversions; Galactose metabolism; Purine metabolism; Pyrimidine metabolism; Histidine metabolism; Glyoxylate and dicarboxylate metabolism; Vitamin B6 metabolism
